Organism: Chloropicon primus. Proteins placed by automatic annotation (unreviewed entries).

Sub-pathway: sulfite from sulfate
Step 2 of 3: adenylyl-sulfate kinase (EC 2.7.1.25). Genes: A3770_01p08590 (A0A5B8MDL4)
  adenosine 5'-phosphosulfate + ATP = 3'-phosphoadenylyl sulfate + ADP + H(+) [RHEA:24152]

Pathway: hydrogen sulfide biosynthesis (sulfur metabolism) in Chloropicon primus.
